Morphine addiction - Pan paniscus (bonobo)
KEGG pathway pps05032
Organism: Pan paniscus (bonobo) (Eukaryotes > Animals > Mammals > Primates)
The steps and any description are KEGG's general ones. This genome's genes are matched to them by orthology.
Class: Human Diseases > Substance dependence

Morphine is an alkaloid from the plant extracts of opium poppy. Although morphine is highly effective for the treatment of pain, it is also known to be intensely addictive. We now know that the most important brain-reward circuit involves dopamine (DA) -containing neurons in the ventral tegmental area (VTA) of the midbrain and their target areas in the limbic forebrain, in particular, the nucleus accumbens (NAc) and frontal regions of cerebral cortex. Morphine can cause indirect excitation of VTA dopamine neurons by reducing inhibitory synaptic transmission mediated by GABAergic neurons. The chronic use of morphine is characterized by adaptive changes in neurons and neuronal communication; such adaptations (e.g., 'superactivation' of adenylyl cyclase) must underlie altered behaviour associated with morphine dependence and withdrawal syndrome, as well as drug-induced craving and relapse to drug use.

Interactions and regulation (reference wiring, genes placed by orthology):
* Key: -> activation, -| inhibition, => induced expression, =| repressed expression, --- binding, -+- dissociation, ..> indirect effect, -/- lost interaction, ... state change.
* 4-Aminobutanoate -> GABRA3 group (GABRA3, GABRA1, GABRA6, GABRA4, GABRA2, GABRA5, GABRB2, GABRB1, GABRB3, GABRG2, GABRG1, GABRG3, GABRD, GABRE, GABRQ, GABRP, GABRR3, GABRR1, GABRR2); GABBR2/GABBR1
* GABBR2/GABBR1 -> GNAI3 group (GNAI3, GNAI2, GNAI1, GNAO1, GNB1, GNB2, GNB3, GNB4, GNB5, GNG2, GNG3, GNG4, GNG5, GNG7, GNG8, GNG10, GNG11, GNG12, GNG13, GNGT1, GNGT2, 117975026 [GNG5], 112437196 [GNG10])
* GNAI3 group -> KCNJ6
* Morphine sulfate (USP)/Morphine hydrochloride hydrate (JP19)/Morphine (BAN) -> OPRM1
* OPRM1 -> GNAI3 group
* GNAI3 group -> KCNJ3 group (KCNJ3, KCNJ6, KCNJ9, KCNJ5)
* GNAI3 group -| ADCY1 group (ADCY1, ADCY2, ADCY3, ADCY4, ADCY5, ADCY6, ADCY7, ADCY8, ADCY9); CACNA1A/CACNA1B
* ADCY1 group -> 3',5'-Cyclic AMP
* 3',5'-Cyclic AMP -> PRKACG/PRKACB/PRKACA
* GRK3 group (GRK3, GRK2, GRK4, GRK5, GRK6) -> OPRM1 (phosphorylation)
* OPRM1 -> GNAS/117974231 [GNAS]
* GNAI3 group -> ADCY1 group
* PRKACG/PRKACB/PRKACA -> GNAI3 group (phosphorylation)
* GNAS/117974231 [GNAS] -> ADCY1 group
* Dopamine -> DRD1
* DRD1 -> GNAS/117974231 [GNAS]
* ARRB2/ARRB1 --- OPRM1
* PRKCA/PRKCB/PRKCG -> ADCY1 group
* PRKCA/PRKCB/PRKCG -> GNAI3 group (phosphorylation)
* Adenosine -> ADORA1

Genes:
* OPRM1 (100975162): mu-type opioid receptor isoform X3 [K04215]
* DRD1 (100988335): D(1A) dopamine receptor [K04144]
* ADCY1 (100984585): adenylate cyclase type 1 isoform X1 [K08041; EC 4.6.1.1]
* ADCY2 (100992014): adenylate cyclase type 2 isoform X1 [K08042; EC 4.6.1.1]
* ADCY3 (100995134): adenylate cyclase type 3 isoform X4 [K08043; EC 4.6.1.1]
* ADCY4 (100978200): adenylate cyclase type 4 isoform X2 [K08044; EC 4.6.1.1]
* ADCY5 (100989177): adenylate cyclase type 5 isoform X1 [K08045; EC 4.6.1.1]
* ADCY6 (100991116): adenylate cyclase type 6 isoform X1 [K08046; EC 4.6.1.1]
* ADCY7 (100984225): adenylate cyclase type 7 isoform X1 [K08047; EC 4.6.1.1]
* ADCY8 (100994715): adenylate cyclase type 8 isoform X1 [K08048; EC 4.6.1.1]
* ADCY9 (100972356): adenylate cyclase type 9 isoform X2 [K08049; EC 4.6.1.1]
* SLC32A1 (100990783): vesicular inhibitory amino acid transporter [K15015]
* KCNJ3 (100972367): G protein-activated inward rectifier potassium channel 1 isoform X1 [K04997]
* KCNJ6 (100975815): G protein-activated inward rectifier potassium channel 2 [K05000]
* KCNJ9 (100969260): G protein-activated inward rectifier potassium channel 3 [K05002]
* KCNJ5 (100969758): G protein-activated inward rectifier potassium channel 4 [K04999]
* CACNA1A (100971898): voltage-dependent P/Q-type calcium channel subunit alpha-1A isoform X4 [K04344]
* CACNA1B (100979369): voltage-dependent N-type calcium channel subunit alpha-1B isoform X6 [K04849]
* GABRA3 (100971836): gamma-aminobutyric acid receptor subunit alpha-3 [K05175]
* GABRA1 (100974376): gamma-aminobutyric acid receptor subunit alpha-1 isoform X1 [K05175]
* GABRA6 (100976047): gamma-aminobutyric acid receptor subunit alpha-6 isoform X2 [K05175]
* GABRA4 (100981073): gamma-aminobutyric acid receptor subunit alpha-4 [K05175]
* GABRA2 (100982741): gamma-aminobutyric acid receptor subunit alpha-2 isoform X3 [K05175]
* GABRA5 (100970387): gamma-aminobutyric acid receptor subunit alpha-5 [K05175]
* GABRB2 (100976384): gamma-aminobutyric acid receptor subunit beta-2 isoform X2 [K05181]
* GABRB1 (100980522): gamma-aminobutyric acid receptor subunit beta-1 isoform X1 [K05181]
* GABRB3 (100970969): gamma-aminobutyric acid receptor subunit beta-3 isoform X1 [K05181]
* GABRG2 (100973578): gamma-aminobutyric acid receptor subunit gamma-2 isoform X1 [K05186]
* GABRG1 (100983533): gamma-aminobutyric acid receptor subunit gamma-1 [K05186]
* GABRG3 (100977311): gamma-aminobutyric acid receptor subunit gamma-3 isoform X1 [K05186]
* GABRD (100980099): gamma-aminobutyric acid receptor subunit delta isoform X1 [K05184]
* GABRE (100972727): gamma-aminobutyric acid receptor subunit epsilon isoform X1 [K05185]
* GABRQ (100971149): gamma-aminobutyric acid receptor subunit theta [K05192]
* GABRP (100977971): gamma-aminobutyric acid receptor subunit pi [K05189]
* GABRR3 (100970587): gamma-aminobutyric acid receptor subunit rho-3 [K05190]
* GABRR1 (100967706): gamma-aminobutyric acid receptor subunit rho-1 [K05190]
* GABRR2 (100968735): gamma-aminobutyric acid receptor subunit rho-2 [K05190]
* GABBR2 (100983001): gamma-aminobutyric acid type B receptor subunit 2 [K04615]
* GABBR1 (100974195): gamma-aminobutyric acid type B receptor subunit 1 isoform X2 [K04615]
* GNAI3 (100968961): guanine nucleotide-binding protein G(i) subunit alpha-3 [K04630]
* GNAI2 (100974334): guanine nucleotide-binding protein G(i) subunit alpha-2 isoform X1 [K04630]
* GNAI1 (100985590): guanine nucleotide-binding protein G(i) subunit alpha-1 isoform X3 [K04630]
* GNAO1 (100991540): guanine nucleotide-binding protein G(o) subunit alpha isoform X1 [K04534]
* GNB1 (100978523): guanine nucleotide-binding protein G(I)/G(S)/G(T) subunit beta-1 [K04536]
* GNB2 (100982509): guanine nucleotide-binding protein G(I)/G(S)/G(T) subunit beta-2 [K04537]
* GNB3 (100968267): guanine nucleotide-binding protein G(I)/G(S)/G(T) subunit beta-3 isoform X2 [K07825]
* GNB4 (100967770): guanine nucleotide-binding protein subunit beta-4 [K04538]
* GNB5 (100990010): guanine nucleotide-binding protein subunit beta-5 [K04539]
* GNG2 (100970547): guanine nucleotide-binding protein G(I)/G(S)/G(O) subunit gamma-2 [K07826]
* GNG3 (100995028): guanine nucleotide-binding protein G(I)/G(S)/G(O) subunit gamma-3 [K04540]
* GNG4 (100980807): guanine nucleotide-binding protein G(I)/G(S)/G(O) subunit gamma-4 [K04541]
* GNG5 (100973322): guanine nucleotide-binding protein G(I)/G(S)/G(O) subunit gamma-5 [K04542]
* 117975026: guanine nucleotide-binding protein G(I)/G(S)/G(O) subunit gamma-5-like [K04542]
* GNG7 (100983091): guanine nucleotide-binding protein G(I)/G(S)/G(O) subunit gamma-7 [K04543]
* GNG8 (100987458): guanine nucleotide-binding protein G(I)/G(S)/G(O) subunit gamma-8 isoform X1 [K04544]
* 112437196: guanine nucleotide-binding protein G(I)/G(S)/G(O) subunit gamma-10 [K04545]
* GNG10 (100978647): guanine nucleotide-binding protein G(I)/G(S)/G(O) subunit gamma-10 isoform X2 [K04545]
* GNG11 (100976735): guanine nucleotide-binding protein G(I)/G(S)/G(O) subunit gamma-11 [K04546]
* GNG12 (100992242): guanine nucleotide-binding protein G(I)/G(S)/G(O) subunit gamma-12 [K04347]
* GNG13 (112437428): guanine nucleotide-binding protein G(I)/G(S)/G(O) subunit gamma-13 [K04547]
* GNGT1 (100977074): guanine nucleotide-binding protein G(T) subunit gamma-T1 [K04548]
* GNGT2 (100994102): guanine nucleotide-binding protein G(I)/G(S)/G(O) subunit gamma-T2 [K04549]
* GNAS (100990650): guanine nucleotide-binding protein G(s) subunit alpha isoform X2 [K04632]
* 117974231: neuroendocrine secretory protein 55 [K04632]
* GRK3 (100984800): G protein-coupled receptor kinase 3 isoform X1 [K00910; EC 2.7.11.15]
* GRK2 (100991802): beta-adrenergic receptor kinase 1 [K00910; EC 2.7.11.15]
* GRK4 (100972921): G protein-coupled receptor kinase 4 isoform X2 [K08291; EC 2.7.11.16]
* GRK5 (100975050): G protein-coupled receptor kinase 5 isoform X1 [K08291; EC 2.7.11.16]
* GRK6 (100972068): G protein-coupled receptor kinase 6 isoform X1 [K08291; EC 2.7.11.16]
* ARRB2 (100988967): beta-arrestin-2 isoform X3 [K04439]
* ARRB1 (100984768): beta-arrestin-1 isoform X1 [K04439]
* PRKCA (100967981): protein kinase C alpha type [K02677; EC 2.7.11.13]
* PRKCB (100970296): protein kinase C beta type isoform X1 [K19662; EC 2.7.11.13]
* PRKCG (100990245): protein kinase C gamma type [K19663; EC 2.7.11.13]
* PRKACG (100982589): cAMP-dependent protein kinase catalytic subunit gamma [K04345; EC 2.7.11.11]
* PRKACB (100970917): cAMP-dependent protein kinase catalytic subunit beta isoform X1 [K04345; EC 2.7.11.11]
* PRKACA (100968237): cAMP-dependent protein kinase catalytic subunit alpha isoform X1 [K04345; EC 2.7.11.11]
* PDE1B (100995565): dual specificity calcium/calmodulin-dependent 3',5'-cyclic nucleotide phosphodiesterase 1B isoform X3 [K13755; EC 3.1.4.17]
* PDE1C (100989825): dual specificity calcium/calmodulin-dependent 3',5'-cyclic nucleotide phosphodiesterase 1C isoform X5 [K13755; EC 3.1.4.17]
* PDE1A (100981582): dual specificity calcium/calmodulin-dependent 3',5'-cyclic nucleotide phosphodiesterase 1A isoform X10 [K13755; EC 3.1.4.17]
* PDE2A (100989932): cGMP-dependent 3',5'-cyclic phosphodiesterase isoform X1 [K18283; EC 3.1.4.17]
* PDE3A (100991054): cGMP-inhibited 3',5'-cyclic phosphodiesterase 3A isoform X1 [K19021; EC 3.1.4.17]
* PDE3B (100972602): cGMP-inhibited 3',5'-cyclic phosphodiesterase 3B isoform X1 [K13296; EC 3.1.4.17]
* PDE4B (100976153): 3',5'-cyclic-AMP phosphodiesterase 4B isoform X2 [K13293; EC 3.1.4.53]
* PDE4D (100971074): 3',5'-cyclic-AMP phosphodiesterase 4D isoform X5 [K13293; EC 3.1.4.53]
* PDE4C (100978147): 3',5'-cyclic-AMP phosphodiesterase 4C isoform X1 [K13293; EC 3.1.4.53]
* PDE4A (100995931): 3',5'-cyclic-AMP phosphodiesterase 4A isoform X1 [K13293; EC 3.1.4.53]
* PDE7B (100988314): 3',5'-cyclic-AMP phosphodiesterase 7B isoform X2 [K18436; EC 3.1.4.53]
* PDE7A (100993464): high affinity 3',5'-cyclic-AMP phosphodiesterase 7A isoform X2 [K18436; EC 3.1.4.53]
* PDE8A (100972757): high affinity cAMP-specific and IBMX-insensitive 3',5'-cyclic phosphodiesterase 8A [K18437; EC 3.1.4.53]
* PDE8B (100973493): high affinity cAMP-specific and IBMX-insensitive 3',5'-cyclic phosphodiesterase 8B isoform X4 [K18437; EC 3.1.4.53]
* PDE10A (100975452): cAMP and cAMP-inhibited cGMP 3',5'-cyclic phosphodiesterase 10A isoform X1 [K18438; EC 3.1.4.17, 3.1.4.35]
* 100982736: dual 3',5'-cyclic-AMP and -GMP phosphodiesterase 11 [K13298; EC 3.1.4.17, 3.1.4.35]
* ADORA1 (100993503): adenosine receptor A1 isoform X1 [K04265]

Compounds on the reference map, across all species:
AMP; Calcium cation; Adenosine; Potassium cation; 4-Aminobutanoate; 3',5'-Cyclic AMP; Cl-; Dopamine

Related pathways:
* GABAergic synapse; Dopaminergic synapse
